# O-Antigen nucleotide sugar biosynthesis - Polaribacter sejongensis
KEGG pathway pun00541
Organism: Polaribacter sejongensis (Prokaryotes > Bacteria > Bacteroidota > Polaribacter)
Genes are placed on KEGG's reference pathway by orthology. The organism may not use every step.
Class: Metabolism > Glycan biosynthesis and metabolism

The O-antigen is a repetitive glycan polymer with a repeat unit of two to six sugar residues, and comprises the outermost and immunogenic domain of the lipopolysaccharide (map00540). Most of the sugar residues are derived from nucleotide sugars and the genes for their biosynthesis seem to be well conserved among Gram-negative bacterial species. They include UDP-sugars synthesized from Glc-1P via UDP-Glc or from GlcNAc-1P via UDP-GlcNAc, GDP-sugars synthesized from Fru-6P via GDP-Man, and dTDP-sugars and CDP-sugars synthesized from Glc-1P via dTDP-Glc and CDP-Glc, respectively. CMP-sugars are also synthesized from UDP-GlcNAc. The O-antigen nucleotide sugar biosynthesis genes often form gene clusters with glycosyltransferase genes and other processing genes such as for translocation and polymerization.

dTDP-L-Rha biosynthesis, Glc-1P => dTDP-L-Rha (module M00793, complete in this genome):
Step 1: D-Glucose 1-phosphate => dTDP-glucose. dTTP + D-Glucose 1-phosphate <=> Diphosphate + dTDP-glucose (R02328, EC 2.7.7.24). Catalysed by glucose-1-phosphate thymidylyltransferase: rfbA (NQP51_13220), NQP51_13310, NQP51_06820.
Step 2: dTDP-glucose => dTDP-4-oxo-6-deoxy-D-glucose. dTDP-glucose <=> dTDP-4-oxo-6-deoxy-D-glucose + H2O (R06513, EC 4.2.1.46). Catalysed by dTDP-glucose 4,6-dehydratase: rfbB (NQP51_13215).
Step 3: dTDP-4-oxo-6-deoxy-D-glucose <=> dTDP-4-dehydro-beta-L-rhamnose (R06514, EC 5.1.3.13). Catalysed by dTDP-4-dehydrorhamnose 3,5-epimerase: rfbC (NQP51_13225).
Step 4: dTDP-4-dehydro-beta-L-rhamnose => dTDP-L-rhamnose. dTDP-L-rhamnose + NADP+ <=> dTDP-4-dehydro-beta-L-rhamnose + NADPH + H+ (R02777, EC 1.1.1.133). Catalysed by dTDP-4-dehydrorhamnose reductase: NQP51_07145.

UDP-GalNAcA biosynthesis, UDP-GlcNAc => UDP-GalNAcA (module M01036, complete in this genome):
Step 1: UDP-N-acetyl-alpha-D-glucosamine => UDP-N-acetyl-2-amino-2-deoxy-D-glucuronate. UDP-N-acetyl-alpha-D-glucosamine + 2 NAD+ + H2O <=> UDP-N-acetyl-2-amino-2-deoxy-D-glucuronate + 2 NADH + 2 H+ (R00421, EC 1.1.1.136). Catalysed by UDP-N-acetyl-D-glucosamine/UDP-N-acetyl-D-galactosamine dehydrogenase: NQP51_08285.
Step 2: UDP-N-acetyl-2-amino-2-deoxy-D-glucuronate <=> UDP-N-acetyl-D-galactosaminuronic acid (R08706, EC 5.1.3.45). Catalysed by UDP-N-acetylglucosamine/UDP-N-acetyl-alpha-D-glucosaminouronate 4-epimerase: NQP51_08290.
Step 3: From the substrate of step 1: UDP-N-acetyl-alpha-D-glucosamine <=> UDP-N-acetyl-D-galactosamine (R00418, EC 5.1.3.7). Catalysed by UDP-N-acetylglucosamine/UDP-N-acetyl-alpha-D-glucosaminouronate 4-epimerase: NQP51_08290.
Step 4: UDP-N-acetyl-D-galactosamine => UDP-N-acetyl-D-galactosaminuronic acid. UDP-N-acetyl-D-galactosamine + 2 NAD+ + H2O <=> UDP-N-acetyl-D-galactosaminuronic acid + 2 NADH + 2 H+ (R06894, EC 1.1.1.-). Catalysed by UDP-N-acetyl-D-glucosamine/UDP-N-acetyl-D-galactosamine dehydrogenase: NQP51_08285.

GDP-L-Fuc biosynthesis, GDP-Man => GDP-L-Fuc (module M01016, complete in this genome):
Step 1: GDP-mannose => GDP-4-dehydro-6-deoxy-D-mannose. GDP-mannose <=> GDP-4-dehydro-6-deoxy-D-mannose + H2O (R00888, EC 4.2.1.47). Catalysed by GDPmannose 4,6-dehydratase: gmd (NQP51_08250).
Step 2: GDP-4-dehydro-6-deoxy-D-mannose => GDP-L-fucose. GDP-L-fucose + NADP+ <=> GDP-4-dehydro-6-deoxy-D-mannose + NADPH + H+ (R05692, EC 1.1.1.271). Catalysed by GDP-L-fucose synthase: NQP51_08260.

UDP-ManNAc3NAcA biosynthesis, UDP-GlcNAc => UDP-ManNAc3NAcA (module M01035, partly present):
Step 1: UDP-N-acetyl-alpha-D-glucosamine => UDP-N-acetyl-2-amino-2-deoxy-D-glucuronate. Reaction R00421 (NQP51_08285), as in step 1 of module M01036.
Step 2: UDP-N-acetyl-2-amino-2-deoxy-D-glucuronate => UDP-2-acetamido-2-deoxy-alpha-D-ribo-hex-3-uluronate. UDP-N-acetyl-2-amino-2-deoxy-D-glucuronate + NAD+ <=> UDP-2-acetamido-2-deoxy-alpha-D-ribo-hex-3-uluronate + NADH + H+ (R10140, EC 1.1.1.335). Catalysed by UDP-N-acetyl-2-amino-2-deoxyglucuronate dehydrogenase: NQP51_08280.
Step 3: UDP-2-acetamido-2-deoxy-alpha-D-ribo-hex-3-uluronate => UDP-2-acetamido-3-amino-2,3-dideoxy-alpha-D-glucuronate. UDP-2-acetamido-2-deoxy-alpha-D-ribo-hex-3-uluronate + L-Glutamate <=> UDP-2-acetamido-3-amino-2,3-dideoxy-alpha-D-glucuronate + 2-Oxoglutarate (R10141, EC 2.6.1.98). Catalysed by UDP-2-acetamido-2-deoxy-ribo-hexuluronate aminotransferase: NQP51_15790.
Step 4: UDP-2-acetamido-3-amino-2,3-dideoxy-alpha-D-glucuronate => UDP-2,3-diacetamido-2,3-dideoxy-alpha-D-glucuronate. Acetyl-CoA + UDP-2-acetamido-3-amino-2,3-dideoxy-alpha-D-glucuronate <=> CoA + UDP-2,3-diacetamido-2,3-dideoxy-alpha-D-glucuronate (R10100, EC 2.3.1.201). Catalysed by UDP-2-acetamido-3-amino-2,3-dideoxy-glucuronate N-acetyltransferase: NQP51_10670.
Step 5: UDP-2,3-diacetamido-2,3-dideoxy-alpha-D-glucuronate => UDP-2,3-diacetamido-2,3-dideoxy-alpha-D-mannuronate. Reaction R09600. No gene is listed for this step.

CMP-Neu5Ac biosynthesis, bacteria, UDP-GlcNAc => CMP-Neu5Ac (module M00922, partly present):
Step 1: UDP-N-acetyl-alpha-D-glucosamine => N-Acetyl-D-mannosamine. UDP-N-acetyl-alpha-D-glucosamine + H2O <=> N-Acetyl-D-mannosamine + UDP (R00414, EC 3.2.1.183). Catalysed by UDP-N-acetylglucosamine 2-epimerase (hydrolysing): neuC (NQP51_04910).
Step 2: N-Acetyl-D-mannosamine => N-Acetylneuraminate. N-Acetylneuraminate + Orthophosphate <=> N-Acetyl-D-mannosamine + Phosphoenolpyruvate + H2O (R01804, EC 2.5.1.56). Catalysed by N-acetylneuraminate synthase: NQP51_04925.
Step 3: N-Acetylneuraminate <=> CMP-N-acetylneuraminate. Reaction R01117. No gene is listed for this step.

Further reactions:
UDP-glucose => UDP-glucuronate. UDP-glucose + H2O + 2 NAD+ <=> UDP-glucuronate + 2 NADH + 2 H+ (R00286, EC 1.1.1.22). Catalysed by UDPglucose 6-dehydrogenase: NQP51_08265.
N-Acetyl-D-mannosamine 6-phosphate <=> N-Acetylneuraminate 9-phosphate. N-Acetylneuraminate 9-phosphate + Orthophosphate <=> N-Acetyl-D-mannosamine 6-phosphate + Phosphoenolpyruvate + H2O (R04435, EC 2.5.1.56). Catalysed by N-acetylneuraminate synthase: NQP51_04925.

Other genes on the map:
galE (NQP51_15785): UDP-glucose 4-epimerase GalE [K01784; EC 5.1.3.2]
NQP51_00770: class I mannose-6-phosphate isomerase [K01809; EC 5.3.1.8]
glmM (NQP51_06295): phosphoglucosamine mutase [K01840; EC 5.4.2.8]

Compounds on the reference map, across all species:
UDP-glucose; UDP-N-acetyl-alpha-D-glucosamine; UDP-alpha-D-galactose; D-Fructose 6-phosphate; GDP-mannose; D-Glucose 1-phosphate; CMP-N-acetylneuraminate; UDP-glucuronate; UDP-N-acetyl-D-galactosamine; N-Acetylneuraminate; D-Mannose 6-phosphate; GDP-L-fucose; CDP-glucose; UDP-D-galacturonate; D-Mannose 1-phosphate; N-Acetyl-D-mannosamine; dTDP-4-dehydro-beta-L-rhamnose; dTDP-glucose; UDP-N-acetyl-D-mannosamine; CDP-4-dehydro-6-deoxy-D-glucose; GDP-4-dehydro-6-deoxy-D-mannose; CDP-abequose; UDP-L-iduronate; GDP-6-deoxy-D-talose; GDP-6-deoxy-D-mannose; dTDP-6-deoxy-beta-L-talose; dTDP-L-rhamnose; CDP-3,6-dideoxy-D-glucose; CDP-3,6-dideoxy-D-mannose; UDP-alpha-D-galactofuranose; dTDP-4-amino-4,6-dideoxy-D-glucose; CDP-4-dehydro-3,6-dideoxy-D-glucose; dTDP-4-amino-4,6-dideoxy-D-galactose; N-Acetyl-alpha-D-glucosamine 1-phosphate; UDP-N-acetyl-2-amino-2-deoxy-D-glucuronate; UDP-2-acetamido-4-dehydro-2,6-dideoxyglucose; UDP-2-acetamido-4-amino-2,4,6-trideoxy-alpha-D-glucose; dTDP-4-acetamido-4,6-dideoxy-D-glucose; UDP-N-acetyl-D-mannosaminouronate; dTDP-D-fucose; dTDP-4-oxo-6-deoxy-D-glucose; dTDP-3-oxo-6-deoxy-D-glucose; dTDP-3-amino-3,6-dideoxy-D-glucose; UDP-N-acetyl-D-galactosaminuronic acid; CDP-4-dehydro-3,6-dideoxy-D-glucose epimer; CDP-ascarylose; UDP-2,3-diacetamido-2,3-dideoxy-alpha-D-glucuronate; UDP-2,3-diacetamido-2,3-dideoxy-alpha-D-mannuronate; UDP-2-acetamido-2,6-dideoxy-beta-L-arabino-hexos-4-ulose; dTDP-3-amino-3,6-dideoxy-alpha-D-galactopyranose; dTDP-3-dehydro-6-deoxy-alpha-D-galactopyranose; UDP-4-amino-4,6-dideoxy-N-acetyl-beta-L-altrosamine; UDP-2,4-bis(acetamido)-2,4,6-trideoxy-beta-L-altropyranose; 2,4-Bis(acetamido)-2,4,6-trideoxy-beta-L-altropyranose; Pseudaminic acid; CMP-pseudaminic acid; dTDP-3-acetamido-3,6-dideoxy-alpha-D-galactopyranose; UDP-2-acetamido-3-amino-2,3-dideoxy-alpha-D-glucuronate; UDP-2-acetamido-2-deoxy-alpha-D-ribo-hex-3-uluronate; dTDP-4-acetamido-4,6-dideoxy-alpha-D-galactose; GDP-4-dehydro-3,6-dideoxy-alpha-D-mannose; GDP-beta-L-colitose; GDP-4-amino-4,6-dideoxy-alpha-D-mannose; GDP-4-acetamido-4,6-dideoxy-alpha-D-mannose; dTDP-alpha-D-fucofuranose; UDP-2-acetamido-2,6-dideoxy-beta-L-talose; UDP-2-acetamido-2,6-dideoxy-beta-L-lyxo-4-hexulose; UDP-N-acetyl-beta-L-fucosamine; UDP-2-acetamido-2-deoxy-alpha-D-galacturonamide; UDP-2,3-dideoxy-2-acetamido-3-acetamidino-alpha-D-mannuronic acid; UDP-2-acetamido-4-(D-alanylamino)-2,4,6-trideoxy-alpha-D-glucopyranose; UDP-2-acetamido-4-(D-alanylamino)-2,4,6-trideoxy-alpha-D-mannopyranose; 2-Acetamido-4-(D-alanylamino)-2,4,6-trideoxy-D-mannopyranose; 5-N-Acetyl-7-N-(D-alanyl)-legionaminic acid; CMP-5-N-acetyl-7-N-(D-alanyl)-legionaminic acid; UDP-2,4-diacetamido-2,4,6-trideoxy-beta-L-idose; UDP-2,4-diacetamido-2,4,6-trideoxy-beta-L-gulose; 2,4-Diacetamido-2,4,6-trideoxy-beta-L-gulose; 5,7-Diacetamido-3,5,7,9-tetradeoxy-L-glycero-D-galacto-non-2-ulosonic acid; CMP-5,7-diacetamido-3,5,7,9-tetradeoxy-L-glycero-D-galacto-non-2-ulosonic acid; dTDP-3-acetamido-3,6-dideoxy-alpha-D-glucose; UDP-2-acetamido-2,6-dideoxy-beta-L-mannose; UDP-2-acetamido-2,6-dideoxy-beta-L-glucose; UDP-2-acetamido-2,6-dideoxy-alpha-D-galactose; UDP-2-acetamido-2,6-dideoxy-alpha-D-glucose; UDP-2,6-dideoxy-2-acetamidino-beta-L-galactose; UDP-4-amino-4,6-dideoxy-N-acetyl-beta-L-idosamine; GDP-N-formyl-alpha-D-perosamine; UDP-2-acetamido-4-amino-2,4,6-trideoxy-D-galactose; UDP-2-acetamido-2-deoxy-L-altruronic acid

Modules complete in this genome:
CMP-KDO biosynthesis, ribulose-5P => CMP-KDO (M00063)
dTDP-L-Rha biosynthesis, Glc-1P => dTDP-L-Rha (M00793)
GDP-L-Fuc biosynthesis, GDP-Man => GDP-L-Fuc (M01016)
UDP-GalNAcA biosynthesis, UDP-GlcNAc => UDP-GalNAcA (M01036)

Related pathways:
Amino sugar and nucleotide sugar metabolism
